EMBL GEMs Tissierella praeacuta DSM 18095: Vitamins and Cofactor Biosynthesis
Organism: Tissierella praeacuta DSM 18095
4 reactions and 3 genes.
The model file names no subsystems; reactions are grouped by the subsystem or pathway that their identifiers have in BiGG, VMH, KEGG or MetaCyc, so a group may be only a fragment of its pathway.

reaction | equation | compartment | EC | gene rule | PMID
ACPS: Acyl Carrier Protein Synthase | CoA + H2O -> 2 H+ + Pantetheine 4'-phosphate + Adenosine 3',5'-bisphosphate | cytosol | 3.6.1.- | DYH41_RS12980 [WP_072973992_1] | -
MECDPDH4: 2C-methyl-D-erythritol 2,4 cyclodiphosphate dehydratase | 2-C-methyl-D-erythritol 2,4-cyclodiphosphate + H+ + Ferredoxin (reduced form 4:2) -> 1-hydroxy-2-methyl-2-(E)-butenyl 4-diphosphate + H2O + Ferredoxin (oxidized form 4:2) | cytosol | - | ispG [WP_072972329_1] | -
MTHFR: 5,10-methylenetetrahydrofolate reductase (FADH2) | FADH2 + H+ + 5,10-Methylenetetrahydrofolate -> 5-Methyltetrahydrofolate + FAD | cytosol | 1.7.99.5 | - | -
PPNCL: Phosphopantothenate-cysteine ligase | D-4'-Phosphopantothenate + CTP + L-Cysteine -> N-((R)-4-Phosphopantothenoyl)-L-cysteine + CDP + H+ + Phosphate | cytosol | 6.3.2.5 | coaBC [WP_072972609_1] | -